L-lysine biosynthesis via AAA pathway in Gymnopus androsaceus JB14

Class: Amino-acid biosynthesis. Proteins placed by automatic annotation (unreviewed entries).

Sub-pathway: L-alpha-aminoadipate from 2-oxoglutarate
Step 1 of 5: homocitrate synthase (EC 2.3.3.14). Genes: BT96DRAFT_954009 (A0A6A4IEI1)
  acetyl-CoA + 2-oxoglutarate + H2O = (2R)-homocitrate + CoA + H(+) [RHEA:12929]

Sub-pathway: L-lysine from L-alpha-aminoadipate (fungal route)
Step 1 of 3: L-2-aminoadipate reductase (EC 1.2.1.95); L-aminoadipate-semialdehyde dehydrogenase (EC 1.2.1.31). Genes: BT96DRAFT_941675 (A0A6A4HHV5)
  (S)-2-amino-6-oxohexanoate + AMP + diphosphate + NADP(+) = L-2-aminoadipate + NADPH + ATP + H(+) [RHEA:46936]
  (S)-2-amino-6-oxohexanoate + NADP(+) + H2O = L-2-aminoadipate + NADPH + 2 H(+) [RHEA:12304]
  (S)-2-amino-6-oxohexanoate + NAD(+) + H2O = L-2-aminoadipate + NADH + 2 H(+) [RHEA:12308]
Step 3 of 3: saccharopine dehydrogenase (NAD(+), L-lysine-forming) (EC 1.5.1.7). Genes: BT96DRAFT_958783 (A0A6A4H8G8), BT96DRAFT_846629 (A0A6A4IS49)
  L-saccharopine + NAD(+) + H2O = L-lysine + 2-oxoglutarate + NADH + H(+) [RHEA:12440]
